Proximal tubule bicarbonate reclamation - Monodelphis domestica (gray short-tailed opossum)
KEGG pathway mdo04964
Organism: Monodelphis domestica (gray short-tailed opossum) (Eukaryotes > Animals > Mammals > Didelphimorphia)
Derived from the reference map by orthology, which does not show that the pathway is active here.
Class: Organismal Systems > Excretory system

One of the major tasks of the renal proximal tubule (PT) is to secrete acid into the tubule lumen, thereby reabsorbing approximately 80% of the filtered bicarbonate (HCO3(-)), as well as generating "new HCO3(-)" for regulating blood pH. In the tubular lumen, filtered HCO3(-) combines with H(+) in a reaction catalyzed by CA IV. The CO2 thus produced rapidly diffuses into the tubular cells and is combined with water to produce intracellular H(+) and HCO3(-), catalyzed by soluble cytoplasmic CA II. HCO3(-) is then cotransported with Na(+) into blood via the NBC-1. The intracellular H(+) produced by CA II is secreted into the tubular lumen predominantly via the NHE-3. The PT creates the "new HCO3(-)" by taking glutamine and metabolizing it to two molecules each of NH4(+) and HCO3(-). The NH4(+) is excreted into the tubular lumen, and the HCO3(-) , which is "new HCO3(-) ," is returned to the blood, where it replaces the HCO3(-) lost earlier in the titration of nonvolatile acids.

Genes
  SLC9A3 (100011473): solute carrier family 9 member A3 [K12040]
  103101616: carbonic anhydrase 4-like [K18246; EC 4.2.1.1]
  CA4 (103094474): carbonic anhydrase 4 [K18246; EC 4.2.1.1]
  AQP1 (100029669): aquaporin 1 (Colton blood group) [K09864]
  CA2 (100025850): carbonic anhydrase 2 [K18245; EC 4.2.1.1]
  SLC4A4 (100014567): solute carrier family 4 member 4 [K13575]
  ATP1A2 (100029759): sodium/potassium-transporting ATPase subunit alpha-2 [K01539; EC 7.2.2.13]
  ATP1A4 (100029754): sodium/potassium-transporting ATPase subunit alpha-4 [K01539; EC 7.2.2.13]
  ATP1B2 (100015422): ATPase Na+/K+ transporting subunit beta 2 [K01540]
  ATP1B4 (100020118): ATPase Na+/K+ transporting family member beta 4 [K01540]
  ATP1B1 (100019139): ATPase Na+/K+ transporting subunit beta 1 [K01540]
  ATP1B3 (100618619): ATPase Na+/K+ transporting subunit beta 3 [K01540]
  FXYD2 (107652422): FXYD domain containing ion transport regulator 2 [K01538]
  SLC38A3 (100028460): solute carrier family 38 member 3 [K13576]
  GLS2 (100024307): glutaminase 2 [K01425; EC 3.5.1.2]
  GLS (100021586): glutaminase [K01425; EC 3.5.1.2]
  103101311: glutamate dehydrogenase, mitochondrial [K00261; EC 1.4.1.3]
  GLUD1 (100020220): glutamate dehydrogenase 1 [K00261; EC 1.4.1.3]
  100030196: mitochondrial dicarboxylate carrier-like [K13577]
  103100557: mitochondrial dicarboxylate carrier-like [K13577]
  MDH1 (100031872): malate dehydrogenase 1 [K00025; EC 1.1.1.37]
  PCK2 (100030700): phosphoenolpyruvate carboxykinase 2, mitochondrial [K01596; EC 4.1.1.32]
  PCK1 (100027540): phosphoenolpyruvate carboxykinase 1 [K01596; EC 4.1.1.32]

Compounds on the reference map, across all species
H2O; CO2; Ammonia; L-Glutamate; 2-Oxoglutarate; Oxaloacetate; L-Glutamine; Phosphoenolpyruvate; H+; (S)-Malate; Potassium cation; alpha-D-Glucose; HCO3-; Cl-; Sodium cation; Carbonic acid; NH4OH

Related pathways
  Glycolysis / Gluconeogenesis; Citrate cycle (TCA cycle); Tight junction
